Organism: Listeria monocytogenes 10403S
Source: 10403s_RastCyc 1.0.2.1
This pathway was predicted computationally in this organism.

Reactions in order:
1. guanosine + phosphate => α-D-ribose-1-phosphate + guanine (EC 2.4.2.1)
   enzyme: Purine nucleoside phosphorylase (EC 2.4.2.1), encoded by LMRG_01100, LMRG_01003
2. guanine + 5-phospho-α-D-ribose 1-diphosphate <=> GMP + diphosphate (EC 2.4.2.8)
   enzyme: tRNA(Ile)-lysidine synthetase / Hypoxanthine-guanine phosphoribosyltransferase (EC 2.4.2.8), encoded by LMRG_02641
   enzyme: Xanthine phosphoribosyltransferase (EC 2.4.2.-), encoded by LMRG_01032

Genes (4): LMRG_01100, LMRG_01003, LMRG_02641, LMRG_01032

This is the pathway guanine and guanosine salvage I

Identifier: PWY-6620
Pathway class: Guanine and Guanosine Salvage
Linked pathways: GMP -> guanosine nucleotides de novo biosynthesis
Evidence: computational
